Photosynthesis > photophosphorylation > photosystem II > photosynthetic acclimation > regulatory phosphorylation > phosphatase (PPH1/TAP38)
Micromonas commoda, MapMan bin assignment (PLAZA 5.0)

Identifier: 1.1.1.5.1.3
Parent bin: Photosynthesis > photophosphorylation > photosystem II > photosynthetic acclimation > regulatory phosphorylation

Genes assigned to this bin (1):
- MCO06G295
